Vancomycin resistance - Legionella geestiana
KEGG pathway lgt01502
Organism: Legionella geestiana (Prokaryotes > Bacteria > other Gammaproteobacteria > Legionella)
Projected from a reference pathway through KEGG orthologs, so not all of it need apply to this organism.
Class: Human Diseases > Drug resistance: antimicrobial

Genes:
- E4T54_04100: D-alanine--D-alanine ligase [K01921; EC 6.3.2.4]
- alr (E4T54_10095): alanine racemase [K01775; EC 5.1.1.1]
- E4T54_04130: UDP-N-acetylmuramoyl-tripeptide--D-alanyl-D-alanine ligase [K01929; EC 6.3.2.10]
- E4T54_04125: phospho-N-acetylmuramoyl-pentapeptide-transferase [K01000; EC 2.7.8.13]
- E4T54_10270: undecaprenyldiphospho-muramoylpentapeptide beta-N-acetylglucosaminyltransferase [K02563; EC 2.4.1.227]
